Pathway: Novobiocin biosynthesis - Qipengyuania gelatinilytica
KEGG pathway qge00401
Organism: Qipengyuania gelatinilytica (Prokaryotes > Bacteria > Alphaproteobacteria > Qipengyuania)
Projected from a reference pathway through KEGG orthologs, so not all of it need apply to this organism.
Class: Metabolism > Biosynthesis of other secondary metabolites

## Reactions
* L-Tyrosine <=> 3-(4-Hydroxyphenyl)pyruvate. L-Tyrosine + 2-Oxoglutarate <=> 3-(4-Hydroxyphenyl)pyruvate + L-Glutamate (R00734, EC 2.6.1.57, 2.6.1.9). Catalysed by histidinol-phosphate aminotransferase: hisC (K3136_07550); aromatic-amino-acid transaminase: K3136_05690.
